Biotin metabolism in Coccidioides posadasii (strain C735)
Subsystem of Path2Models BMID000000140573, a genome-scale metabolic model of Coccidioides posadasii (strain C735). It holds 10 reactions and 7 genes.
The model assigns no subsystems; reactions are grouped by the KEGG pathway of their KEGG reaction, so a group may be only a fragment of its pathway. Arrows are two-way because the pipeline did not curate directions.

reaction | equation | compartment | EC | gene rule | PMID
Biotinyl-5'-AMP:apo-[carboxylase] ligase (AMP-forming) | H(+) + AMP + Holo-[carboxylase] ⇌ biotinyl-5'-AMP + Apo-[carboxylase] | intracellular | 6.3.4.10, 6.3.4.11, 6.3.4.15, 6.3.4.9 | CPC735_041520 | -
biotin:CoA ligase (AMP-forming) | H(+) + ATP + biotin ⇌ diphosphate(3-) + biotinyl-5'-AMP | intracellular | 6.2.1.11, 6.3.4.10, 6.3.4.11, 6.3.4.15, 6.3.4.9 | CPC735_041520 | -
dethiobiotin:sulfur sulfurtransferase | 2 H(+) + dethiobiotin(1-) + 2 S-adenosyl-L-methionine + 2 e(-) + a sulfur acceptor ⇌ biotin + 2 5'-deoxyadenosine + 2 L-methionine zwitterion | intracellular | 2.8.1.6 | CPC735_050950 | -
3-hydroxyglutaryl-[acp]-methyl-ester:NADP+ oxidoreductase | H(+) + NADPH + 3-Ketoglutaryl-[acp] methyl ester ⇌ NADP(+) + 3-Hydroxyglutaryl-[acp] methyl ester | intracellular | 1.1.1.100 | CPC735_006650 or CPC735_009750 | -
3-hydroxypimeloyl-[acp]-methyl-ester:NADP+ oxidoreductase | H(+) + NADPH + 3-Ketopimeloyl-[acp] methyl ester ⇌ NADP(+) + 3-Hydroxypimeloyl-[acp] methyl ester | intracellular | 1.1.1.100 | CPC735_006650 or CPC735_009750 | -
S-Adenosyl-L-methionine:8-amino-7-oxononanoate aminotransferase | 8-amino-7-oxononanoic acid zwitterion + S-adenosyl-L-methionine ⇌ 7,8-diaminononanoate cation + S-adenosyl-4-methylthio-2-oxobutanoate | intracellular | 2.6.1.62 | CPC735_050940 | -
6-Carboxyhexanoyl-CoA:L-alanine C-carboxyhexanoyltransferase (decarboxylating) | H(+) + L-alanine zwitterion + pimeloyl-CoA(5-) ⇌ 8-amino-7-oxononanoic acid zwitterion + CoA + CO(2) | intracellular | 2.3.1.47 | CPC735_050930 | -
RXN-11484.c | 8-amino-7-oxononanoic acid zwitterion + CO(2) + holo-[acyl-carrier protein] ⇌ Pimelyl-[acyl-carrier protein] + L-alanine zwitterion | intracellular | 2.3.1.47 | CPC735_050930 | -
glutaryl-[acp]-methyl-ester:malonyl-[acyl-carrier protein] C-acyltransferase (decarboxylating) | CO(2) + holo-[acyl-carrier protein] + 3-Ketopimeloyl-[acp] methyl ester ⇌ carboxyacetyl-[acyl-carrier protein] + Glutaryl-[acp] methyl ester | intracellular | 2.3.1.179, 2.3.1.41 | CPC735_055140 | -
malonyl-[acyl-carrier protein]-methyl-ester:malonyl-[acyl-carrier protein] C-acyltransferase | CO(2) + holo-[acyl-carrier protein] + 3-Ketoglutaryl-[acp] methyl ester ⇌ carboxyacetyl-[acyl-carrier protein] + Malonyl-[acp] methyl ester | intracellular | 2.3.1.179, 2.3.1.41 | CPC735_055140 | -

Genes: CPC735_041520, CPC735_050950, CPC735_050940, CPC735_050930, CPC735_006650, CPC735_009750, CPC735_055140